Organism: Corynebacterium mycetoides. Proteins placed by automatic annotation (unreviewed entries).

Other members. Genes: pafA (SAMN04488535_0528, A0A1G9MB38), SAMN04488535_0529 (A0A1G9MB67)

Pathway: proteasomal Pup-dependent pathway (protein degradation) in Corynebacterium mycetoides.
